A KEGG organism pathway
Organism: Psilocybe cubensis (magic mushroom) (Eukaryotes > Fungi > Basidiomycetes > Agaricomycetes)
Derived from the reference map by orthology, which does not show that the pathway is active here.
Only part of this genome's gene assignments is listed here.

[Reactions]
L-Tyrosine => L-Tyrosyl-tRNA(Tyr). ATP + L-Tyrosine + tRNA(Tyr) <=> AMP + Diphosphate + L-Tyrosyl-tRNA(Tyr) (R02918, EC 6.1.1.1). Catalysed by tyrosyl-tRNA synthetase: JR316_0002322.
L-Alanine => L-Alanyl-tRNA. ATP + L-Alanine + tRNA(Ala) <=> AMP + Diphosphate + L-Alanyl-tRNA (R03038, EC 6.1.1.7). Catalysed by alanyl-tRNA synthetase: JR316_0002230.
L-Arginine => L-Arginyl-tRNA(Arg). ATP + L-Arginine + tRNA(Arg) <=> AMP + Diphosphate + L-Arginyl-tRNA(Arg) (R03646, EC 6.1.1.19). Catalysed by arginyl-tRNA synthetase: JR316_0008604, JR316_0013516.
L-Asparagine => L-Asparaginyl-tRNA(Asn). ATP + L-Asparagine + tRNA(Asn) <=> AMP + Diphosphate + L-Asparaginyl-tRNA(Asn) (R03648, EC 6.1.1.22). Catalysed by asparaginyl-tRNA synthetase: JR316_0002644, JR316_0003318.
L-Asparaginyl-tRNA(Asn) => L-Aspartyl-tRNA(Asn). L-Asparaginyl-tRNA(Asn) + L-Glutamate + Orthophosphate + ADP <=> L-Aspartyl-tRNA(Asn) + L-Glutamine + ATP + H2O (R04212, EC 6.3.5.6). Catalysed by aspartyl-tRNA(Asn)/glutamyl-tRNA(Gln) amidotransferase subunit A: JR316_0007889; aspartyl-tRNA(Asn)/glutamyl-tRNA(Gln) amidotransferase subunit B: JR316_0004400.
L-Cysteine => L-Cysteinyl-tRNA(Cys). ATP + L-Cysteine + tRNA(Cys) <=> AMP + Diphosphate + L-Cysteinyl-tRNA(Cys) (R03650, EC 6.1.1.16). Catalysed by cysteinyl-tRNA synthetase: JR316_0001989.
L-Glutamine => Glutaminyl-tRNA. ATP + L-Glutamine + tRNA(Gln) <=> AMP + Diphosphate + Glutaminyl-tRNA (R03652, EC 6.1.1.18). Catalysed by glutaminyl-tRNA synthetase: JR316_0004672.
Glutaminyl-tRNA => L-Glutamyl-tRNA(Gln). Glutaminyl-tRNA + L-Glutamate + Orthophosphate + ADP <=> L-Glutamyl-tRNA(Gln) + L-Glutamine + ATP + H2O (R03905, EC 6.3.5.7). Catalysed by aspartyl-tRNA(Asn)/glutamyl-tRNA(Gln) amidotransferase subunit A: JR316_0007889; aspartyl-tRNA(Asn)/glutamyl-tRNA(Gln) amidotransferase subunit B: JR316_0004400.
Glycine => Glycyl-tRNA(Gly). ATP + Glycine + tRNA(Gly) <=> AMP + Diphosphate + Glycyl-tRNA(Gly) (R03654, EC 6.1.1.14). Catalysed by glycyl-tRNA synthetase: JR316_0011588.
L-Histidine => L-Histidyl-tRNA(His). ATP + L-Histidine + tRNA(His) <=> AMP + Diphosphate + L-Histidyl-tRNA(His) (R03655, EC 6.1.1.21). Catalysed by histidyl-tRNA synthetase: JR316_0000097.
L-Isoleucine => L-Isoleucyl-tRNA(Ile). ATP + L-Isoleucine + tRNA(Ile) <=> AMP + Diphosphate + L-Isoleucyl-tRNA(Ile) (R03656, EC 6.1.1.5). Catalysed by isoleucyl-tRNA synthetase: JR316_0002012, JR316_0010053.
L-Leucine => L-Leucyl-tRNA. ATP + L-Leucine + tRNA(Leu) <=> AMP + Diphosphate + L-Leucyl-tRNA (R03657, EC 6.1.1.4). Catalysed by leucyl-tRNA synthetase: JR316_0010993.
L-Lysine => L-Lysyl-tRNA. ATP + L-Lysine + tRNA(Lys) <=> AMP + Diphosphate + L-Lysyl-tRNA (R03658, EC 6.1.1.6). Catalysed by lysyl-tRNA synthetase, class II: JR316_0001822.
L-Methionine => L-Methionyl-tRNA. ATP + L-Methionine + tRNA(Met) <=> AMP + Diphosphate + L-Methionyl-tRNA (R03659, EC 6.1.1.10). Catalysed by methionyl-tRNA synthetase: JR316_0005920.
L-Phenylalanine => L-Phenylalanyl-tRNA(Phe). ATP + L-Phenylalanine + tRNA(Phe) <=> AMP + Diphosphate + L-Phenylalanyl-tRNA(Phe) (R03660, EC 6.1.1.20). Catalysed by phenylalanyl-tRNA synthetase alpha chain: JR316_0003741, JR316_0004480; phenylalanyl-tRNA synthetase beta chain: JR316_0004475.
L-Proline => L-Prolyl-tRNA(Pro). ATP + L-Proline + tRNA(Pro) <=> AMP + Diphosphate + L-Prolyl-tRNA(Pro) (R03661, EC 6.1.1.15). Catalysed by prolyl-tRNA synthetase: JR316_0010055.
L-Serine => L-Seryl-tRNA(Ser). ATP + L-Serine + tRNA(Ser) <=> AMP + Diphosphate + L-Seryl-tRNA(Ser) (R03662, EC 6.1.1.11). Catalysed by seryl-tRNA synthetase: JR316_0000607, JR316_0013285.
L-Threonine => L-Threonyl-tRNA(Thr). ATP + L-Threonine + tRNA(Thr) <=> AMP + Diphosphate + L-Threonyl-tRNA(Thr) (R03663, EC 6.1.1.3). Catalysed by threonyl-tRNA synthetase: JR316_0013268.
L-Tryptophan => L-Tryptophanyl-tRNA(Trp). ATP + L-Tryptophan + tRNA(Trp) <=> AMP + Diphosphate + L-Tryptophanyl-tRNA(Trp) (R03664, EC 6.1.1.2). Catalysed by tryptophanyl-tRNA synthetase: JR316_0003612.
L-Valine => L-Valyl-tRNA(Val). ATP + L-Valine + tRNA(Val) <=> AMP + Diphosphate + L-Valyl-tRNA(Val) (R03665, EC 6.1.1.9). Catalysed by valyl-tRNA synthetase: JR316_0012502.
L-Aspartate => L-Aspartyl-tRNA(Asp). tRNA(Asp) + L-Aspartate + ATP <=> L-Aspartyl-tRNA(Asp) + Diphosphate + AMP (R05577, EC 6.1.1.12). Catalysed by aspartyl-tRNA synthetase: JR316_0004716; aspartyl-tRNA synthetase: JR316_0000949.
L-Serine => L-Seryl-tRNA(Sec). ATP + L-Serine + tRNA(Sec) <=> AMP + Diphosphate + L-Seryl-tRNA(Sec) (R08218, EC 6.1.1.11). Catalysed by seryl-tRNA synthetase: JR316_0000607, JR316_0013285.

Name of this pathway: Aminoacyl-tRNA biosynthesis - Psilocybe cubensis (magic mushroom)
KEGG pathway pcub00970
Class: Genetic Information Processing > Translation
